One CAZy family.
Activities in Family: CMP-Neu5Ac: Gal-β-1,3-GalNAc-α-PP-lipid α-2,3-sialyltransferase (EC 2.4.3.-);
Mechanism: Inverting

Characterized enzymes:
CMP-sialic acid:Gal-β-1,3-GalNAc-α-PP-lipid α-2,3-sialyltransferase (WbwA), EC 2.4.3.- - Escherichia coli; GenBank AAK64371.1; UniProt Q93NP9

Name of this entry: GlycosylTransferase family GT100.